LPS core biosynthesis in Salegentibacter holothuriorum

Class: Bacterial outer membrane biogenesis. Proteins placed by automatic annotation (unreviewed entries).

Member: lipid IVA 3-deoxy-D-manno-octulosonic acid transferase (EC 2.4.99.12). Genes: SAMN05660776_2847 (A0A1T5DUW3)
  lipid IVA (E. coli) + CMP-3-deoxy-beta-D-manno-octulosonate = alpha-Kdo-(2->6)-lipid IVA (E. coli) + CMP + H(+) [RHEA:28066]
